A KEGG organism pathway
Organism: Isoptericola variabilis (Prokaryotes > Bacteria > Actinomycetota > Isoptericola)
Derived from the reference map by orthology, which does not show that the pathway is active here.

Genes
* Isova_2100: D-alanine--D-alanine ligase [K01921; EC 6.3.2.4]
* Isova_3013: D-alanine--D-alanine ligase [K01921; EC 6.3.2.4]
* Isova_0706: Alanine racemase [K01775; EC 5.1.1.1]
* Isova_1286: UDP-N-acetylmuramoylalanyl-D-glutamyl-2,6-diaminopimelate/D-alanyl-D-alanyl ligase [K01929; EC 6.3.2.10]
* Isova_1287: Phospho-N-acetylmuramoyl-pentapeptide-transferase [K01000; EC 2.7.8.13]
* Isova_1290: UDP-N-acetylglucosamine--N-acetylmuramyl-(pentapeptide) pyrophosphoryl-undecaprenol N-acetylglucosamine transferase [K02563; EC 2.4.1.227]
* Isova_2324: peptidase M15B and M15C DD-carboxypeptidase VanY/endolysin [K07260; EC 3.4.17.14]
* Isova_2893: peptidase M15B and M15C DD-carboxypeptidase VanY/endolysin [K07260; EC 3.4.17.14]

This pathway is Vancomycin resistance - Isoptericola variabilis.
KEGG pathway iva01502
Class: Human Diseases > Drug resistance: antimicrobial
